A KEGG organism pathway
Organism: Frateuria aurantia (Prokaryotes > Bacteria > other Gammaproteobacteria > Frateuria)
Projected from a reference pathway through KEGG orthologs, so not all of it need apply to this organism.

Reaction sequence 1:
(1) L-Methionine => S-Adenosyl-L-methionine. Orthophosphate + Diphosphate + S-Adenosyl-L-methionine <=> ATP + L-Methionine + H2O (R00177, EC 2.5.1.6). Catalysed by S-adenosylmethionine synthetase: Fraau_0354.
(2) S-Adenosyl-L-methionine => S-Adenosyl-L-homocysteine. S-Adenosyl-L-methionine + DNA cytosine <=> S-Adenosyl-L-homocysteine + 5-Methylcytosine in DNA (R04858, EC 2.1.1.37). Catalysed by DNA (cytosine-5)-methyltransferase 1: Fraau_1451.
(3) S-Adenosyl-L-homocysteine => L-Homocysteine. S-Adenosyl-L-homocysteine + H2O <=> Adenosine + L-Homocysteine (R00192, EC 3.13.2.1). Catalysed by adenosylhomocysteinase: Fraau_0345.
(4) L-Serine + L-Homocysteine => L-Cystathionine. L-Serine + L-Homocysteine <=> L-Cystathionine + H2O (R01290, EC 4.2.1.22). Catalysed by cystathionine beta-synthase: Fraau_2990.

Reaction sequence 2 (genes listed for only part of it):
(1) Tetrahydrofolate <=> 5,10-Methylenetetrahydrofolate. 5,10-Methylenetetrahydrofolate + Glycine + H2O <=> Tetrahydrofolate + L-Serine (R00945, EC 2.1.2.1). Catalysed by glycine hydroxymethyltransferase: Fraau_0446.
(2) 5,10-Methylenetetrahydrofolate <=> 5,10-Methenyltetrahydrofolate. 5,10-Methylenetetrahydrofolate + NADP+ <=> 5,10-Methenyltetrahydrofolate + NADPH (R01220, EC 1.5.1.5). Catalysed by methylenetetrahydrofolate dehydrogenase (NADP+) / methenyltetrahydrofolate cyclohydrolase: Fraau_1582.
(3) 5,10-Methenyltetrahydrofolate <=> 10-Formyltetrahydrofolate. 5,10-Methenyltetrahydrofolate + H2O <=> 10-Formyltetrahydrofolate + H+ (R01655, EC 3.5.4.9). Catalysed by methylenetetrahydrofolate dehydrogenase (NADP+) / methenyltetrahydrofolate cyclohydrolase: Fraau_1582.
(4) 10-Formyltetrahydrofolate <=> Tetrahydrofolate. Reaction R00943. No gene is listed for this step.

Further reactions:
L-Cystathionine => L-Cysteine. L-Cystathionine + H2O <=> L-Cysteine + Ammonia + 2-Oxobutanoate (R01001, EC 4.4.1.1). Catalysed by cystathionine gamma-lyase: Fraau_2839.
5-Methyltetrahydrofolate <=> Tetrahydrofolate. 5-Methyltetrahydrofolate + L-Homocysteine <=> Tetrahydrofolate + L-Methionine (R00946, EC 2.1.1.13). Catalysed by 5-methyltetrahydrofolate--homocysteine methyltransferase: Fraau_1890, Fraau_1891.
Tetrahydrofolate <=> 5,10-Methylenetetrahydrofolate. [Protein]-S8-aminomethyldihydrolipoyllysine + Tetrahydrofolate <=> Dihydrolipoylprotein + 5,10-Methylenetetrahydrofolate + Ammonia (R04125, EC 2.1.2.10). Catalysed by glycine cleavage system T protein (aminomethyltransferase): Fraau_2806.
5,10-Methylenetetrahydrofolate <=> Dihydrofolate. dUMP + 5,10-Methylenetetrahydrofolate <=> Dihydrofolate + dTMP (R02101, EC 2.1.1.45). Catalysed by thymidylate synthase: Fraau_1542.
Dihydrofolate <=> Tetrahydrofolate. Tetrahydrofolate + NAD+ <=> Dihydrofolate + NADH + H+ (R00936, EC 1.5.1.3). Catalysed by dihydrofolate reductase: Fraau_1543.
Dihydrofolate <=> Tetrahydrofolate. Tetrahydrofolate + NADP+ <=> Dihydrofolate + NADPH + H+ (R00939, EC 1.5.1.3). Catalysed by dihydrofolate reductase: Fraau_1543.
5,10-Methylenetetrahydrofolate => 5-Methyltetrahydrofolate. 5-Methyltetrahydrofolate + NAD+ <=> 5,10-Methylenetetrahydrofolate + NADH + H+ (R07168, EC 1.5.1.54). Catalysed by methylenetetrahydrofolate reductase (NADH): Fraau_0341.
5,10-Methenyltetrahydrofolate => Folinic acid. Folinic acid <=> 5,10-Methenyltetrahydrofolate + H2O (R02300, EC 2.1.2.10). Catalysed by glycine cleavage system T protein (aminomethyltransferase): Fraau_2806.
Folinic acid => 5,10-Methenyltetrahydrofolate. ATP + Folinic acid + H+ <=> ADP + Orthophosphate + 5,10-Methenyltetrahydrofolate (R02301, EC 6.3.3.2). Catalysed by 5-formyltetrahydrofolate cyclo-ligase: Fraau_0402.
5,10-Methenyltetrahydrofolate => Tetrahydrofolate. 5'-Phosphoribosylglycinamide + 5,10-Methenyltetrahydrofolate + H2O <=> 5'-Phosphoribosyl-N-formylglycinamide + Tetrahydrofolate (R04326, EC 2.1.2.2). Catalysed by phosphoribosylglycinamide formyltransferase 1: Fraau_0930.
10-Formyltetrahydrofolate => Tetrahydrofolate. 10-Formyltetrahydrofolate + H2O <=> Formate + Tetrahydrofolate (R00944, EC 3.5.1.10). Catalysed by formyltetrahydrofolate deformylase: Fraau_2162.
10-Formyltetrahydrofolate <=> Tetrahydrofolate. 10-Formyltetrahydrofolate + 5'-Phosphoribosylglycinamide <=> Tetrahydrofolate + 5'-Phosphoribosyl-N-formylglycinamide (R04325, EC 2.1.2.2). Catalysed by phosphoribosylglycinamide formyltransferase 1: Fraau_0930.
10-Formyltetrahydrofolate <=> Tetrahydrofolate. 10-Formyltetrahydrofolate + 1-(5'-Phosphoribosyl)-5-amino-4-imidazolecarboxamide <=> Tetrahydrofolate + 1-(5'-Phosphoribosyl)-5-formamido-4-imidazolecarboxamide (R04560, EC 2.1.2.3). Catalysed by phosphoribosylaminoimidazolecarboxamide formyltransferase / IMP cyclohydrolase: Fraau_2942.
Folate => Tetrahydrofolate. Tetrahydrofolate + 2 NAD+ <=> Folate + 2 NADH + 2 H+ (R00937, EC 1.5.1.3). Catalysed by dihydrofolate reductase: Fraau_1543.
Folate => Tetrahydrofolate. Tetrahydrofolate + 2 NADP+ <=> Folate + 2 NADPH + 2 H+ (R00940, EC 1.5.1.3). Catalysed by dihydrofolate reductase: Fraau_1543.
Folate <=> Dihydrofolate. Dihydrofolate + NAD+ <=> Folate + NADH + H+ (R02235, EC 1.5.1.3). Catalysed by dihydrofolate reductase: Fraau_1543.
Folate <=> Dihydrofolate. Dihydrofolate + NADP+ <=> Folate + NADPH + H+ (R02236, EC 1.5.1.3). Catalysed by dihydrofolate reductase: Fraau_1543.

Other genes on the map:
Fraau_2804: glycine cleavage system protein P [K00282; EC 1.4.4.2]
Fraau_1531: glycine cleavage system protein P [K00283; EC 1.4.4.2]
Fraau_1674: dihydrolipoamide dehydrogenase [K00382; EC 1.8.1.4]
Fraau_2586: dihydrolipoamide dehydrogenase [K00382; EC 1.8.1.4]
Fraau_2684: dihydrolipoamide dehydrogenase [K00382; EC 1.8.1.4]
Fraau_2805: glycine cleavage system H protein [K02437]

The pathway described above: One carbon pool by folate - Frateuria aurantia
KEGG pathway fau00670
Class: Metabolism > Metabolism of cofactors and vitamins

Modules complete in this genome:
Methionine degradation (M00035)
Cysteine biosynthesis, homocysteine + serine => cysteine (M00338)
Glycine cleavage system (M00621)
